L-phenylalanine biosynthesis in Beutenbergia cavernae DSM 12333

Class: Amino-acid biosynthesis. Proteins placed by automatic annotation (unreviewed entries).

Sub-pathway: phenylpyruvate from prephenate
Step 1 of 1: prephenate dehydratase (EC 4.2.1.51). Genes: pheA (Bcav_0377, C5BWI3)
  prephenate + H(+) = 3-phenylpyruvate + CO2 + H2O [RHEA:21648]
